Archaeal ribosomal proteins in Lactiplantibacillus plantarum ZJ316

Genome GCF_000338115.2 (Bacilli); 1 of 33 orthologous groups present.

- Rpl7Ae, Ribosomal protein L7Ae (RNA K-turn-binding protein) (COG1358): ZJ316_RS09555 (WP_003640725.1, 101 aa)
Not found in this genome: RPP1A (COG2058), RPL13 (COG4352), RPL14A (COG2163), RPL15A (COG1632), RPL18A (COG1727), RPL19A (COG2147), RPL20A (COG2157), RPL21A (COG2139), RPL24A (COG2075), RPL30E (COG1911), RPL31A (COG2097), Rpl32e (COG1717), RPL34A (COG2174), Rpl35A (COG2451), RPL43A (COG1997), RPL37A (COG2126), RPL39 (COG2167), RPL40A (COG1552), RPL42A (COG1631), RPS3A (COG1890), RPS4A (COG1471), RPS6A (COG2125), RPS8A (COG2007), RPS17A (COG1383), RPS19A (COG2238), RPS24A (COG2004), RPS25 (COG4901), RPS26B (COG4830), RPS27ae (COG1998), RPS27A (COG2051), RPS28A (COG2053), RPS30 (COG4919)
